Organism: Homo sapiens
Evidence: text mining, prediction, high-throughput screens or automatic expansion of pathway diagrams; not curated as such by hand

Text-mined or predicted regulation:
- FOSB+JUN complex induces transcription of [this gene product] [ExTRI; PMID 23874238]
- FOSB+JUNB complex induces transcription of [this gene product] [ExTRI; PMID 23874238]
- FOSB+JUND complex induces transcription of [this gene product] [ExTRI; PMID 23874238]
- FOSL1+JUN complex induces transcription of [this gene product] [ExTRI; PMID 23874238]
- FOSL1+JUNB complex induces transcription of [this gene product] [ExTRI; PMID 23874238]
- FOSL1+JUND complex induces transcription of [this gene product] [ExTRI; PMID 23874238]
- FOSL2+JUN complex induces transcription of [this gene product] [ExTRI; PMID 23874238]
- FOSL2+JUNB complex induces transcription of [this gene product] [ExTRI; PMID 23874238]
- FOSL2+JUND complex induces transcription of [this gene product] [ExTRI; PMID 23874238]
- FOS+JUN complex induces transcription of [this gene product] [ExTRI; PMID 23874238]
- FOS+JUNB complex induces transcription of [this gene product] [ExTRI; PMID 23874238]
- FOS+JUND complex induces transcription of [this gene product] [ExTRI; PMID 23874238]
- JUN complex induces transcription of [this gene product] [ExTRI; PMID 23874238]
- JUNB complex induces transcription of [this gene product] [ExTRI; PMID 23874238]
- JUNB+JUND complex induces transcription of [this gene product] [ExTRI; PMID 23874238]
- JUND complex induces transcription of [this gene product] [ExTRI; PMID 23874238]
- JUN+JUNB complex induces transcription of [this gene product] [ExTRI; PMID 23874238]
- JUN+JUND complex induces transcription of [this gene product] [ExTRI; PMID 23874238]
- PITX2 (Pituitary homeobox 2) induces transcription of [this gene product] [GEREDB; PMID 17384148]
- SRY (Sex-determining region Y protein) induces transcription of [this gene product] [ExTRI; PMID 21637323]
- Transcription factors without a cited paper, each regulates transcription of [this gene product]: CTCF, EGR1, FOS, PRDM14, STAT1, TFAP2C [PAZAR, DoRothEA confidence D]

Target: TCF21
Identifier: O43680
Protein name: Transcription factor 21